Pathway: Pantothenate and CoA biosynthesis - Borrelia turdi
KEGG pathway btud00770
Organism: Borrelia turdi (Prokaryotes > Bacteria > Spirochaetota > Borreliella)
Projected from a reference pathway through KEGG orthologs, so not all of it need apply to this organism.
Only part of this genome's gene assignments is listed here.
Class: Metabolism > Metabolism of cofactors and vitamins

Reactions
- D-4'-Phosphopantothenate => (R)-4'-Phosphopantothenoyl-L-cysteine. CTP + D-4'-Phosphopantothenate + L-Cysteine <=> CMP + Diphosphate + (R)-4'-Phosphopantothenoyl-L-cysteine (R04231, EC 6.3.2.5). Catalysed by phosphopantothenoylcysteine decarboxylase / phosphopantothenate---cysteine ligase: coaBC (QIA31_04615).
- (R)-4'-Phosphopantothenoyl-L-cysteine => Pantetheine 4'-phosphate. (R)-4'-Phosphopantothenoyl-L-cysteine <=> Pantetheine 4'-phosphate + CO2 (R03269, EC 4.1.1.36). Catalysed by phosphopantothenoylcysteine decarboxylase / phosphopantothenate---cysteine ligase: coaBC.
- Pantetheine 4'-phosphate <=> Dephospho-CoA. ATP + Pantetheine 4'-phosphate <=> Diphosphate + Dephospho-CoA (R03035, EC 2.7.7.3). Catalysed by pantetheine-phosphate adenylyltransferase: coaD (QIA31_04045).
- Dephospho-CoA => CoA. ATP + Dephospho-CoA <=> ADP + CoA (R00130, EC 2.7.1.24). Catalysed by dephospho-CoA kinase: coaE (QIA31_03235).
- CoA + Apo-[acyl-carrier protein] => Acyl-carrier protein + Adenosine 3',5'-bisphosphate. CoA + Apo-[acyl-carrier protein] <=> Adenosine 3',5'-bisphosphate + Acyl-carrier protein (R01625, EC 2.7.8.7). Catalysed by holo-[acyl-carrier protein] synthase: acpS (QIA31_00575).
